Glycolysis in Cutaneotrichosporon oleaginosum

Class: Carbohydrate degradation. Proteins placed by automatic annotation (unreviewed entries).

Sub-pathway: D-glyceraldehyde 3-phosphate and glycerone phosphate from D-glucose
Step 1 of 4: hexokinase (EC 2.7.1.1); glucokinase (EC 2.7.1.2). Genes: CC85DRAFT_284320 (A0A0J0XR86)
  D-glucose + ATP = D-glucose 6-phosphate + ADP + H(+) [RHEA:17825]
  a D-hexose + ATP = a D-hexose 6-phosphate + ADP + H(+) [RHEA:22740]
Step 1 of 4: hexokinase (EC 2.7.1.1). Genes: CC85DRAFT_249892 (A0A0J0XGG9)
  a D-hexose + ATP = a D-hexose 6-phosphate + ADP + H(+) [RHEA:22740]
  D-fructose + ATP = D-fructose 6-phosphate + ADP + H(+) [RHEA:16125]
Step 2 of 4: glucose-6-phosphate isomerase (EC 5.3.1.9). Genes: pgi (CC85DRAFT_301327, A0A0J0XR20)
  alpha-D-glucose 6-phosphate = beta-D-fructose 6-phosphate [RHEA:11816]
Step 3 of 4: 6-phosphofructokinase (EC 2.7.1.11). Genes: CC85DRAFT_274552 (A0A0J0XMT2)
  beta-D-fructose 6-phosphate + ATP = beta-D-fructose 1,6-bisphosphate + ADP + H(+) [RHEA:16109]
Step 4 of 4: fructose-bisphosphate aldolase (EC 4.1.2.13). Genes: CC85DRAFT_285494 (A0A0J0XN68), CC85DRAFT_283286 (A0A0J1B9W0)
  beta-D-fructose 1,6-bisphosphate = D-glyceraldehyde 3-phosphate + dihydroxyacetone phosphate [RHEA:14729]

Sub-pathway: D-glyceraldehyde 3-phosphate from glycerone phosphate
Step 1 of 1: triose-phosphate isomerase (EC 5.3.1.1). Genes: CC85DRAFT_280204 (A0A0J0XD64)
  D-glyceraldehyde 3-phosphate = dihydroxyacetone phosphate [RHEA:18585]

Sub-pathway: pyruvate from D-glyceraldehyde 3-phosphate
Step 1 of 5: glyceraldehyde-3-phosphate dehydrogenase (NAD(P)(+)) (phosphorylating) (EC 1.2.1.59). Genes: CC85DRAFT_309454 (A0A0J0XEB1)
  D-glyceraldehyde 3-phosphate + phosphate + NADP(+) = (2R)-3-phospho-glyceroyl phosphate + NADPH + H(+) [RHEA:10296]
Step 1 of 5: glyceraldehyde-3-phosphate dehydrogenase (phosphorylating) (EC 1.2.1.12); glyceraldehyde-3-phosphate dehydrogenase (NAD(P)(+)) (phosphorylating) (EC 1.2.1.59). Genes: CC85DRAFT_276138 (A0A0J1B1I8)
  D-glyceraldehyde 3-phosphate + phosphate + NAD(+) = (2R)-3-phospho-glyceroyl phosphate + NADH + H(+) [RHEA:10300]
Step 3 of 5: phosphoglycerate mutase (2,3-diphosphoglycerate-dependent) (EC 5.4.2.11); phosphoglycerate mutase (2,3-diphosphoglycerate-independent) (EC 5.4.2.12). Genes: CC85DRAFT_327868 (A0A0J0XP32)
  (2R)-2-phosphoglycerate = (2R)-3-phosphoglycerate [RHEA:15901]
Step 4 of 5: phosphopyruvate hydratase (EC 4.2.1.11). Genes: CC85DRAFT_304998 (A0A0J0XEM1)
  (2R)-2-phosphoglycerate = phosphoenolpyruvate + H2O [RHEA:10164]
Step 5 of 5: pyruvate kinase (EC 2.7.1.40). Genes: CC85DRAFT_283673 (A0A0J0XTP2)
  pyruvate + ATP = phosphoenolpyruvate + ADP + H(+) [RHEA:18157]
